One subsystem of EMBL GEMs Mesorhizobium ciceri biovar biserrulae WSM1271, a genome-scale metabolic model of Mesorhizobium ciceri biovar biserrulae WSM1271: 28 reactions and 12 genes.
The model file names no subsystems; reactions are grouped by the subsystem or pathway that their identifiers have in BiGG, VMH, KEGG or MetaCyc, so a group may be only a fragment of its pathway.

reaction | equation | compartment | EC | gene rule | PMID
4 aminobutyrate reversible transport in via proton symport | 4-Aminobutanoate [extracellular space] + H+ [extracellular space] ⇌ 4-Aminobutanoate [cytosol] + H+ [cytosol] | several | - | - | -
Acetaldehyde reversible transport | Acetaldehyde [extracellular space] ⇌ Acetaldehyde [cytosol] | several | - | none (spontaneous) | -
N-acetylneuraminate proton symport | N-Acetylneuraminate [extracellular space] + H+ [extracellular space] → N-Acetylneuraminate [cytosol] + H+ [cytosol] | several | - | - | -
2 oxoglutarate reversible transport via symport | 2-Oxoglutarate [extracellular space] + H+ [extracellular space] ⇌ 2-Oxoglutarate [cytosol] + H+ [cytosol] | several | - | YP_004142830.1 | -
Aspartate transport via proton symport (2 H) | L-Aspartate [extracellular space] + 2 H+ [extracellular space] → L-Aspartate [cytosol] + 2 H+ [cytosol] | several | - | YP_004144338.1 | -
CO2 transporter via diffusion | CO2 [extracellular space] ⇌ CO2 [cytosol] | several | - | none (spontaneous) | -
Deoxyribose transport via ABC system | ATP [cytosol] + H2O [cytosol] + Deoxyribose [extracellular space] → ADP [cytosol] + H+ [cytosol] + Phosphate [cytosol] + Deoxyribose [cytosol] | several | - | - | -
Ethanolamine transport via diffusion  extracellular | Ethanolamine [extracellular space] ⇌ Ethanolamine [cytosol] | several | - | - | -
Fumarate transport via proton symport (2 H) | Fumarate [extracellular space] + 2 H+ [extracellular space] → Fumarate [cytosol] + 2 H+ [cytosol] | several | - | YP_004144338.1 | -
H2O transport via diffusion | H2O [extracellular space] ⇌ H2O [cytosol] | several | - | YP_004141735.1 (can also be spontaneous) | -
H2St | Hydrogen sulfide [extracellular space] ⇌ Hydrogen sulfide [cytosol] | several | - | none (spontaneous) | -
Potassium reversible transport  via proton symport | H+ [extracellular space] + Potassium [extracellular space] → H+ [cytosol] + Potassium [cytosol] | several | - | YP_004141815.1 | -
L lactate reversible transport via proton symport | H+ [extracellular space] + L-Lactate [extracellular space] ⇌ H+ [cytosol] + L-Lactate [cytosol] | several | - | YP_004141053.1 | -
L lysine reversible transport via proton symport | H+ [extracellular space] + L-Lysine [extracellular space] → H+ [cytosol] + L-Lysine [cytosol] | several | - | YP_004144311.1 | -
Malate transport via proton symport (2 H) | 2 H+ [extracellular space] + L-Malate [extracellular space] → 2 H+ [cytosol] + L-Malate [cytosol] | several | - | YP_004144338.1 | -
Melibiose transport in via symport | H+ [extracellular space] + Melibiose [extracellular space] → H+ [cytosol] + Melibiose [cytosol] | several | - | - | -
Sodium proton antiporter  HNA is 11 | Sodium [cytosol] + H+ [extracellular space] → H+ [cytosol] + Sodium [extracellular space] | several | - | YP_004141050.1 or YP_004143642.1 | -
Ammonia reversible transport | Ammonium [extracellular space] ⇌ Ammonium [cytosol] | several | - | none (spontaneous) | -
NO transport (diffusion) | Nitric oxide [extracellular space] ⇌ Nitric oxide [cytosol] | several | - | - | -
O2 transport  diffusion | O2 [extracellular space] ⇌ O2 [cytosol] | several | - | none (spontaneous) | -
Phosphate reversible transport via symport | H+ [extracellular space] + Phosphate [extracellular space] ⇌ H+ [cytosol] + Phosphate [cytosol] | several | - | YP_004139359.1 or YP_004140667.1 | -
L proline reversible transport via proton symport | H+ [extracellular space] + L-Proline [extracellular space] ⇌ H+ [cytosol] + L-Proline [cytosol] | several | - | YP_004142830.1 | -
Pyridoxine transport via diffusion | Pyridoxine [extracellular space] ⇌ Pyridoxine [cytosol] | several | - | - | -
Pyruvate transport in via proton symport | H+ [extracellular space] + Pyruvate [extracellular space] ⇌ H+ [cytosol] + Pyruvate [cytosol] | several | - | YP_004141053.1 | -
SO4t4 2 | 2 Sodium [extracellular space] + Sulfate [extracellular space] → 2 Sodium [cytosol] + Sulfate [cytosol] | several | - | YP_004134328.1 | -
Spermidine transport out via proton antiport | Spermidine [cytosol] + H+ [extracellular space] → H+ [cytosol] + Spermidine [extracellular space] | several | - | YP_004141489.1 | -
Citrate transport via succinate antiport | Succinate [cytosol] + Citrate [extracellular space] → Citrate [cytosol] + Succinate [extracellular space] | several | - | - | -
Succinate transport via proton symport (2 H) | 2 H+ [extracellular space] + Succinate [extracellular space] → 2 H+ [cytosol] + Succinate [cytosol] | several | - | YP_004144338.1 | -

Subsystem: Transport, extracellular